L-cysteine biosynthesis in Methylobacterium symbioticum

Class: Amino-acid biosynthesis. Proteins placed by automatic annotation (unreviewed entries).

Sub-pathway: L-cysteine from L-serine
Step 1 of 2: serine O-acetyltransferase (EC 2.3.1.30). Genes: cysE_1 (MET9862_03979, A0A509EI99), cysE_2 (MET9862_05412, A0A509EMU0)
  L-serine + acetyl-CoA = O-acetyl-L-serine + CoA [RHEA:24560]
